L-cysteine biosynthesis in Paraburkholderia piptadeniae

Class: Amino-acid biosynthesis. Proteins placed by automatic annotation (unreviewed entries).

Sub-pathway: L-cysteine from L-serine
Step 2 of 2: cysteine synthase (EC 2.5.1.47). Genes: cysM (BN2476_640139, A0A1N7SML2)
  O-acetyl-L-serine + hydrogen sulfide = L-cysteine + acetate [RHEA:14829]
